Organism: Crypturellus soui. Proteins placed by automatic annotation (unreviewed entries).

Sub-pathway: selenocysteinyl-tRNA(Sec) from L-seryl-tRNA(Sec) (archaeal/eukaryal route)
Step 2 of 2: O-phospho-L-seryl-tRNA(Sec):L-selenocysteinyl-tRNA synthase (EC 2.9.1.2). Genes: Sepsecs (CRYSOU_R00795, A0A7K4KT71)
  O-phospho-L-seryl-tRNA(Sec) + selenophosphate + H2O = L-selenocysteinyl-tRNA(Sec) + 2 phosphate [RHEA:25041]

Pathway: selenocysteinyl-tRNA(Sec) biosynthesis (aminoacyl-trna biosynthesis) in Crypturellus soui.
